A KEGG organism pathway
Organism: Colletotrichum lupini (Eukaryotes > Fungi > Ascomycetes > Sordariomycetes)
Derived from the reference map by orthology, which does not show that the pathway is active here.
Only part of this genome's gene assignments is listed here.

Reactions:
2-Aminoethylphosphonate => CMP-2-aminoethylphosphonate. CTP + 2-Aminoethylphosphonate <=> Diphosphate + CMP-2-aminoethylphosphonate (R04247, EC 2.7.7.14). Catalysed by ethanolamine-phosphate cytidylyltransferase: CLUP02_11336.
CMP-2-aminoethylphosphonate => Diacylglyceryl-2-aminoethylphosphonate. CMP-2-aminoethylphosphonate + 1,2-Diacyl-sn-glycerol <=> CMP + Diacylglyceryl-2-aminoethylphosphonate (R04920, EC 2.7.8.1). Catalysed by ethanolaminephosphotransferase: CLUP02_08799, CLUP02_13840.
N-Trimethyl-2-aminoethylphosphonate => CMP-N-trimethyl-2-aminoethylphosphonate. CTP + N-Trimethyl-2-aminoethylphosphonate <=> Diphosphate + CMP-N-trimethyl-2-aminoethylphosphonate (R02590, EC 2.7.7.15). Catalysed by choline-phosphate cytidylyltransferase: CLUP02_10342.

This pathway is Phosphonate and phosphinate metabolism - Colletotrichum lupini.
KEGG pathway clup00440
Class: Metabolism > Metabolism of other amino acids
